MapMan bin: Photosynthesis > photophosphorylation > photosystem II > PS-II complex > component PsbR
Species: Spirodela polyrhiza
Database: MapMan bin assignment (MapMan store resource 545)
Identifier: 1.1.1.2.8
Parent bin: Photosynthesis > photophosphorylation > photosystem II > PS-II complex

Genes assigned to this bin (1):
- spipo32g0009500
